EMBL GEMs Aquimarina agarilytica ZC1: Lysine metabolism
Organism: Aquimarina agarilytica ZC1
16 reactions and 8 genes.
The model file names no subsystems; reactions are grouped by the subsystem or pathway that their identifiers have in BiGG, VMH, KEGG or MetaCyc, so a group may be only a fragment of its pathway.

reaction | equation | compartment | EC | gene rule | PMID
LYSMO: Lysine oxygenase | L-Lysine + O2 -> CO2 + H+ + H2O + 5-Aminopentanamide | cytosol | 1.13.12.2 | WP_010181884.1 | -
APENTAMAH | H2O + 5-Aminopentanamide -> 5-Aminopentanoate + Ammonia | cytosol | 3.5.1.30 | WP_010182017.1 | -
APTNAT: 5-aminopentanoate:2-oxoglutarate aminotransferase | 2-Oxoglutarate + 5-Aminopentanoate <-> L-Glutamate + 5-Oxopentanoate | cytosol | 2.6.1.48 | - | -
AATA: 2 aminoadipate transaminase | L-Glutamate + 2 Oxoadipate <-> 2-Oxoglutarate + L 2 Aminoadipate | cytosol | 2.6.1.39 | - | -
DLYSOXGAT: D Lysine2 oxoglutarate aminotransferase | 2-Oxoglutarate + D-Lysine <-> D-Glutamate + 6-Amino-2-oxohexanoate | cytosol | - | - | -
AOXHEXCYCL: PPD2CSPp spontaneous cyclization reaction | 6-Amino-2-oxohexanoate <-> H2O + Delta1-Piperideine-2-carboxylate | cytosol | - | - | -
1PPDCRc: L PipecolateNADP 2 oxidoreductase | H+ + NADPH + Delta1-Piperideine-2-carboxylate -> NADP+ + L-Pipecolate | cytosol | 1.5.1.21 | - | -
LPCOXc: L Pipecolateoxygen 1 6 oxidoreductase | O2 + L-Pipecolate -> H+ + Hydrogen peroxide + 2,3,4,5-Tetrahydropyridine-2-carboxylate | cytosol | 1.5.3.7 | - | -
AADSACYCL: AAPSAS | H+ + H2O + 2,3,4,5-Tetrahydropyridine-2-carboxylate <-> L 2 Aminoadipate 6 semialdehyde | cytosol | 1.2.1.31, 1.4.1.18 | - | -
AASAD3: L-aminoadipate-semialdehyde dehydrogenase (NADH) | H2O + NAD+ + L 2 Aminoadipate 6 semialdehyde -> 2 H+ + NADH + L 2 Aminoadipate | cytosol | 1.2.1.31 | WP_010181981.1 | -
OXPTNDH: Glutarate-semialdehyde:NAD+ oxidoreductase | H2O + NAD+ + 5-Oxopentanoate -> 2 H+ + NADH + Glutarate | cytosol | 1.2.1.20 | WP_010178355.1 or WP_010179430.1 | -
GLCOAS: Glutaryl-CoA synthetase | ATP + CoA + Glutarate -> ADP + Phosphate + Glutaryl-CoA | cytosol | 6.2.1.6 | WP_010180311.1 | -
GLUTCOADHc: Glutaryl-CoA dehydrogenase (citosol) | FAD + H+ + Glutaryl-CoA -> Crotonoyl-CoA + CO2 + FADH2 | cytosol | 1.3.99.7 | - | -
LYSRC: Lysine racemase | L-Lysine <-> D-Lysine | cytosol | 5.1.1.9 | - | -
OXOADLR: 2 Oxoadipatelipoamde 2 oxidoreductase decarboxylating and acceptor succinylating | H+ + 2 Oxoadipate + Lipoamide -> CO2 + S-Glutaryldihydrolipoamide | cytosol | 1.2.4.2 | WP_010177247.1 | -
GLCOASYNT: Glutaryl CoAdihydrolipoamide S succinyltransferase | CoA + S-Glutaryldihydrolipoamide -> Dihydrolipoamide + Glutaryl-CoA | cytosol | 2.3.1.61 | WP_010177248.1 | -